Pathway: Penicillin and cephalosporin biosynthesis - Halomonas huangheensis
KEGG pathway hhu00311
Organism: Halomonas huangheensis (Prokaryotes > Bacteria > other Gammaproteobacteria > Halomonas)
Derived from the reference map by orthology, which does not show that the pathway is active here.
Class: Metabolism > Biosynthesis of other secondary metabolites

Penicillins (Penams) and cephalosporins (cephems) are beta-lactam antibiotics containing 6-aminopenicillanate (6-APA) and 7-aminocephalosporanate (7-ACA) nuclei, respectively. 6-APA and 7-ACA are key intermediates for a variety of semisynthetic penicillin and cephalosporin derivatives. Penicillins are produced only by fungi, while cephalosporins (including cephamycins) are produced by fungi and bacteria. Both antibiotics are synthesized from L-2-aminoadipate, L-cysteine and L-valine through a common pathway. It starts with the condensation of these three amino acids by the non-ribosomal peptide synthetase to form the tripeptide delta-(L-2-aminoadipyl)-L-cysteinyl-D-valine (ACV). The linear ACV tripeptide is then converted to bicyclic isopenicillin N by isopenicillin N synthase, in which the beta-lactam ring is formed. Isopenicillin N is the branch point of penicillin and cephalosporin pathways.

Reactions
  Penicillin => Penicilloic acid. Penicillin + H2O <=> Penicilloic acid (R06363, EC 3.5.2.6). Catalysed by beta-lactamase class A: AR456_10005.

Other genes on the map
  AR456_19365: peptidase C45 acyl-coenzyme A--6-aminopenicillanic acid acyl-transferase [K19200]
